adenosylcobalamin biosynthesis II (aerobic) in Oleispira sp.
Subsystem of Oleispira_sp__MAG_04__testmultiplegenomes_RAST_fbamodel_SEED_model (TheMEMOLab/SalmonMicrobialGenomeAtlas_SMGA), a genome-scale metabolic model of Oleispira sp.. It holds 3 reactions and 4 genes.
The model file names no subsystems; reactions are grouped by the subsystem or pathway that their identifiers have in BiGG, VMH, KEGG or MetaCyc, so a group may be only a fragment of its pathway.

1. S-adenosyl-L-methionine:uroporphyrinogen-III C-methyltransferase, EC 2.1.1.107
   S-Adenosyl-L-methionine + UroporphyrinogenIII <-> S-Adenosyl-homocysteine + H+ + Precorrin 1  (cytosol_0)
   Genes: Oleispira_sp._MAG_04__testmultiplegenomes.RAST.CDS.3519 or Oleispira_sp._MAG_04__testmultiplegenomes.RAST.CDS.3263

2. S-adenosyl-L-methionine:precorrin-1 C-methyltransferase, EC 2.1.1.107
   S-Adenosyl-L-methionine + Precorrin 1 <-> S-Adenosyl-homocysteine + Precorrin 2  (cytosol_0)
   Genes: Oleispira_sp._MAG_04__testmultiplegenomes.RAST.CDS.3519 or Oleispira_sp._MAG_04__testmultiplegenomes.RAST.CDS.3263

3. rxn41287_c0, EC 1.13.11.79
   O2 + FMNH2 <-> H+ + D-Erythrose4-phosphate + Dimethylbenzimidazole + dialurate  (cytosol_0)
   Genes: (Oleispira_sp._MAG_04__testmultiplegenomes.RAST.CDS.1894 or Oleispira_sp._MAG_04__testmultiplegenomes.RAST.CDS.165) or (Oleispira_sp._MAG_04__testmultiplegenomes.RAST.CDS.165 or Oleispira_sp._MAG_04__testmultiplegenomes.RAST.CDS.1894)

Genes: Oleispira_sp._MAG_04__testmultiplegenomes.RAST.CDS.3519, Oleispira_sp._MAG_04__testmultiplegenomes.RAST.CDS.3263, Oleispira_sp._MAG_04__testmultiplegenomes.RAST.CDS.1894, Oleispira_sp._MAG_04__testmultiplegenomes.RAST.CDS.165